CKLF
Organism: Homo sapiens
Evidence: text mining, prediction, high-throughput screens or automatic expansion of pathway diagrams; not curated as such by hand
Identifier: Q9UBR5
Protein name: Chemokine-like factor

Text-mined or predicted regulation:
1. Transcription factors without a cited paper, each regulates transcription of CKLF: CTCF, E2F4, ETS1, ZNF263 [PAZAR, DoRothEA confidence D]; E2F6, MAX, NRF1 [ENCODE-proximal]